pyrimidine deoxyribonucleotides de novo biosynthesis I

Organism: Medicago truncatula
Source: MtruncatulaCyc table of 20230103 (computationally predicted pathway/genome database)

Reaction steps:
1. UDP + a reduced thioredoxin => dUDP + an oxidized thioredoxin + H2O (EC 1.17.4.1; UDPREDUCT-RXN)
   no enzyme is linked to this step in the database
2. ATP + dUDP => ADP + dUTP (EC 2.7.4.6; DUDPKIN-RXN)
   enzyme: nucleoside-diphosphate kinase, encoded by MtrunA17_Chr8g0388131, MtrunA17_Chr8g0344421, MtrunA17_Chr8g0335791, MtrunA17_Chr4g0057901
3. dUTP + H2O => H+ + dUMP + diphosphate (EC 3.6.1.23, 3.6.1.9; DUTP-PYROP-RXN)
   enzyme: dUTP diphosphatase, encoded by MtrunA17_Chr3g0108931, MtrunA17_Chr3g0122271, MtrunA17_Chr8g0389181, MtrunA17_Chr7g0229951, MtrunA17_Chr7g0214261, MtrunA17_Chr6g0488581, MtrunA17_Chr4g0057551, MtrunA17_Chr4g0043021, MtrunA17_Chr4g0022251, MtrunA17_Chr3g0116091, MtrunA17_Chr3g0116081, MtrunA17_Chr3g0116071, MtrunA17_Chr3g0116061, MtrunA17_Chr3g0116051, MtrunA17_Chr1g0169741
4. a 5,10-methylenetetrahydrofolate + dUMP => dTMP + a 7,8-dihydrofolate (EC 2.1.1.45; THYMIDYLATESYN-RXN)
   enzyme: thymidylate synthase, encoded by MtrunA17_Chr3g0144881, MtrunA17_Chr4g0018181, MtrunA17_Chr4g0035311, MtrunA17_Chr6g0455091
5. ATP + dTMP => ADP + dTDP (EC 2.7.4.12, 2.7.4.13, 2.7.4.9; DTMPKI-RXN)
   enzyme: dTMP kinase, encoded by MtrunA17_Chr1g0198011, MtrunA17_Chr2g0317601
6. ATP + dTDP => ADP + dTTP (EC 2.7.4.6; DTDPKIN-RXN)
   no enzyme is linked to this step in the database
7. H2O + CTP => H+ + phosphate + CDP (EC 3.6.1.15; RXN-12195)
   enzyme: nucleoside-triphosphate phosphatase, encoded by MtrunA17_Chr7g0252901, MtrunA17_Chr5g0407021, MtrunA17_Chr4g0067771, MtrunA17_Chr4g0015031
8. CDP + a reduced thioredoxin => dCDP + an oxidized thioredoxin + H2O (EC 1.17.4.1; CDPREDUCT-RXN)
   enzyme: ribonucleoside-diphosphate reductase, encoded by MtrunA17_Chr8g0383631, MtrunA17_Chr8g0383611, MtrunA17_Chr8g0362581, MtrunA17_Chr7g0225401, MtrunA17_Chr7g0225281, MtrunA17_Chr4g0065771, MtrunA17_Chr3g0079701, MtrunA17_Chr1g0171221
9. ATP + dCDP => ADP + dCTP (EC 2.7.4.6; DCDPKIN-RXN)
   enzyme: nucleoside-diphosphate kinase, encoded by MtrunA17_Chr8g0388131, MtrunA17_Chr8g0344421, MtrunA17_Chr8g0335791, MtrunA17_Chr4g0057901

Genes (37): MtrunA17_Chr8g0388131, MtrunA17_Chr8g0344421, MtrunA17_Chr8g0335791, MtrunA17_Chr4g0057901, MtrunA17_Chr3g0108931, MtrunA17_Chr3g0122271, MtrunA17_Chr8g0389181, MtrunA17_Chr7g0229951, MtrunA17_Chr7g0214261, MtrunA17_Chr6g0488581, MtrunA17_Chr4g0057551, MtrunA17_Chr4g0043021, MtrunA17_Chr4g0022251, MtrunA17_Chr3g0116091, MtrunA17_Chr3g0116081, MtrunA17_Chr3g0116071, MtrunA17_Chr3g0116061, MtrunA17_Chr3g0116051, MtrunA17_Chr1g0169741, MtrunA17_Chr3g0144881, MtrunA17_Chr4g0018181, MtrunA17_Chr4g0035311, MtrunA17_Chr6g0455091, MtrunA17_Chr1g0198011, MtrunA17_Chr2g0317601, MtrunA17_Chr7g0252901, MtrunA17_Chr5g0407021, MtrunA17_Chr4g0067771, MtrunA17_Chr4g0015031, MtrunA17_Chr8g0383631, MtrunA17_Chr8g0383611, MtrunA17_Chr8g0362581, MtrunA17_Chr7g0225401, MtrunA17_Chr7g0225281, MtrunA17_Chr4g0065771, MtrunA17_Chr3g0079701, MtrunA17_Chr1g0171221

Identifier: PWY-7184
Pathway class: Metabolic Clusters; Pyrimidine Deoxyribonucleotide De Novo Biosynthesis
Part of: superpathway of pyrimidine deoxyribonucleotides de novo biosynthesis; superpathway of pyrimidine deoxyribonucleotides de novo biosynthesis (E. coli)
Evidence in the reference record: experimental

Summary (from the reference record of this pathway):
General Background Pyrimidine and purine nucleoside triphosphates are the activated precursors of DNA and RNA. The pyrimidine deoxyribonucleoside triphosphates dCTP and dTTP are incorporated into DNA while the ribonucleoside triphosphates CTP and UTP are incorporated into RNA. In addition, their diphosphates form activated derivatives of other molecules, such as UDP-α-D-glucose, CMP-3-deoxy-β-D-manno-octulosonate and dTDP-α-D-fucopyranose, for use in biosynthesis of polysaccharides, glycoproteins and phospholipids [PMID 9576794, 12369616, 16024685, 16669783]. In addition to de novo biosynthesis, salvage pathways reutilize exogenous free bases and nucleosides and some of the resulting pyrimidine nucleotides can enter the de novo biosynthesis pathways (see pyrimidine ribonucleosides salvage I, pyrimidine nucleobases salvage I and pyrimidine deoxyribonucleosides salvage). The de novo biosynthetic pathways consume relatively large amounts of high energy phosphate and reducing power, and thus organisms prefer to use salvage pathways when possible. However, the de novo biosynthetic pathways are necessary when exogenous precursors are limiting. In order to conserve resources, the de novo pathways are regulated both by allosteric enzymes and at the gene expression level. These essential, evolutionarily conserved biosynthetic and salvage pathways are found in both prokaryotes and eukaryotes. About This Pathway The pathway shown here illustrates the most common route in which pyrimidine ribonucleotides (CDP and UDP) are converted to their corresponding deoxyribonucleotides, and the DNA-specific thymine deoxyribonucleoside triphosphate dTTP is formed. It is found in archaea, bacteria, fungi, plants and animals. Deoxyribonucleotides are synthesized by reduction of ribonucleotides at the C2' position, which in this pathway is catalyzed by the rate-limiting enzyme EC 1.17.4.1, ribonucleoside-diphosphate reductase. Since this enzyme, which plays a central role in DNA replication and repair, can only perform the reduction of nucleoside-diphosphates, the conversion of the product of de novo biosynthesis, UMP, to a deoxyuridine form requires phosphorylation to UDP followed by reduction to dUDP. Likewise, reduction of the first cytidine-nucleotide that is formed de novo, CTP, to a deoxycytidine form requires dephosphorylation to CDP followed by reduction to dCDP. Formation of the DNA-specific end product dTTP requires reductive methylation of dUMP to dTMP by 5,10-methylenetetrahydropteroyl mono-L-glutamate catalyzed by thymidylate synthase, EC 2.1.1.45 (some organisms have an alternative enzyme, as described in pyrimidine deoxyribonucleotides de novo biosynthesis III). The enzyme only accepts the mono-phosphorylated form dUMP. Thus, the first deoxyuridine nucleotide that is formed, dUDP, needs to be converted to the monophosphate form before it can be reduced/methylated. This is achieved in two steps - phosphorylation to dUTP, followed by the removal of a diphosphate group, resulting in dUMP. Once dTMP is formed, two phosphorylations follow to form dTTP. The first step is catalyzed by the highly specific thymidylate kinase, while the second step is catalyzed by the broad substrate range enzyme nucleoside diphosphate kinase. In organisms that contain the enzyme dCTP deaminase (EC 3.5.4.13"), a second route forms dUMP from dCDP (see pyrimidine deoxyribonucleotides de novo biosynthesis II).
